Organism: Mangrovihabitans endophyticus. Proteins placed by automatic annotation (unreviewed entries).

Sub-pathway: D-xylulose 5-phosphate from L-arabinose (bacterial route)
Step 1 of 3: L-arabinose isomerase (EC 5.3.1.4). Genes: araA (GCM10012284_46980, A0A8J3C426)
  beta-L-arabinopyranose = L-ribulose [RHEA:14821]
Step 2 of 3: ribulokinase (EC 2.7.1.16). Genes: araB (GCM10012284_46960, A0A8J3C286)
  L-ribulose + ATP = L-ribulose 5-phosphate + ADP + H(+) [RHEA:22072]
  D-ribulose + ATP = D-ribulose 5-phosphate + ADP + H(+) [RHEA:17601]

Pathway: L-arabinose degradation via L-ribulose (carbohydrate degradation) in Mangrovihabitans endophyticus.
